Isoleucine, leucine, valine biosynthesis in Casimicrobium huifangae SJ-1

Genome GCF_009746125.1 (Betaproteobacteria); 11 of 11 orthologous groups present.

- IlvA, Threonine deaminase (COG1171; EC 4.3.1.19): FKL89_RS00095 (WP_156860760.1, 319 aa), FKL89_RS00510 (WP_156860837.1, 324 aa), FKL89_RS07955 (WP_156862252.1, 410 aa), FKL89_RS19250 (WP_156864332.1, 510 aa)
  L-threonine = 2-oxobutanoate + NH4(+)
- IlvB, Acetolactate synthase large subunit (COG0028; EC 2.2.1.6): FKL89_RS01255 (WP_156860912.1, 514 aa), FKL89_RS02850 (WP_156864516.1, 582 aa), FKL89_RS06560 (WP_156861997.1, 580 aa), FKL89_RS13765 (WP_156863355.1, 579 aa)
  2 pyruvate + H(+) = (2S)-2-acetolactate + CO2
- IlvH, Acetolactate synthase small subunit (COG0440; EC 2.2.1.6): FKL89_RS06565 (WP_156861998.1, 163 aa)
  2 pyruvate + H(+) = (2S)-2-acetolactate + CO2
- IlvC, Ketol-acid reductoisomerase (COG0059; EC 1.1.1.86): FKL89_RS06570 (WP_156861999.1, 338 aa)
  (1) (2R)-2,3-dihydroxy-3-methylbutanoate + NADP(+) = (2S)-2-acetolactate + NADPH + H(+). (2) (2R,3R)-2,3-dihydroxy-3-methylpentanoate + NADP(+) = (S)-2-ethyl-2-hydroxy-3-oxobutanoate + NADPH + H(+)
- IlvD, Dihydroxyacid dehydratase (COG0129; EC 4.2.1.9): FKL89_RS01530 (WP_156860964.1, 581 aa), FKL89_RS03955 (WP_156861533.1, 558 aa), FKL89_RS04570 (WP_156861653.1, 625 aa), FKL89_RS09515 (WP_156862530.1, 580 aa), FKL89_RS18155 (WP_156864133.1, 577 aa)
  (2R)-2,3-dihydroxy-3-methylbutanoate = 3-methyl-2-oxobutanoate + H2O
- LeuA, Isopropylmalate synthase (COG0119; EC 2.3.3.13): FKL89_RS05465 (WP_156861807.1, 313 aa), FKL89_RS11770 (WP_156862932.1, 568 aa), FKL89_RS17760 (WP_156864062.1, 302 aa)
  3-methyl-2-oxobutanoate + acetyl-CoA + H2O = (2S)-2-isopropylmalate + CoA + H(+)
- LeuC, 3-isopropylmalate dehydratase large subunit (COG0065; EC 4.2.1.33): FKL89_RS01920 (WP_156861038.1, 469 aa)
  (2R,3S)-3-isopropylmalate = (2S)-2-isopropylmalate
- LeuD, 3-isopropylmalate dehydratase small subunit (COG0066; EC 4.2.1.33): FKL89_RS01930 (WP_156861040.1, 212 aa)
  (2R,3S)-3-isopropylmalate = (2S)-2-isopropylmalate
- IlvE, Branched-chain amino acid aminotransferase (COG0115; EC 2.6.1.42): FKL89_RS11230 (WP_181955235.1, 305 aa), FKL89_RS18655 (WP_238363430.1, 282 aa)
  L-leucine + 2-oxoglutarate = 4-methyl-2-oxopentanoate + L-glutamate
- AspB, Alanine aminotransferase (COG0436; EC 2.6.1.2): FKL89_RS05035 (WP_156861736.1, 395 aa), FKL89_RS06475 (WP_156861982.1, 395 aa), FKL89_RS06725 (WP_156862029.1, 386 aa), FKL89_RS08830 (WP_156862407.1, 401 aa), FKL89_RS09650 (WP_156862553.1, 390 aa), FKL89_RS11275 (WP_156862845.1, 416 aa)
  L-alanine + 2-oxoglutarate = pyruvate + L-glutamate
- TyrB, Aromatic amino acid transferase (COG1448; EC 2.6.1.57): FKL89_RS11405 (WP_272953696.1, 406 aa)
  an aromatic L-alpha-amino acid + 2-oxoglutarate = an aromatic oxo-acid + L-glutamate
